AMP biosynthesis via de novo pathway in Formivibrio citricus

Class: Purine metabolism. Proteins placed by automatic annotation (unreviewed entries).

Sub-pathway: AMP from IMP
Step 1 of 2: adenylosuccinate synthase (EC 6.3.4.4). Genes: purA (SAMN05660284_00929, A0A1I4XAR5)
  IMP + L-aspartate + GTP = N(6)-(1,2-dicarboxyethyl)-AMP + GDP + phosphate + 2 H(+) [RHEA:15753]
Step 2 of 2: adenylosuccinate lyase (EC 4.3.2.2). Genes: SAMN05660284_00694 (A0A1I4WS46)
  N(6)-(1,2-dicarboxyethyl)-AMP = fumarate + AMP [RHEA:16853]
  (2S)-2-[5-amino-1-(5-phospho-beta-D-ribosyl)imidazole-4-carboxamido]succinate = 5-amino-1-(5-phospho-beta-D-ribosyl)imidazole-4-carboxamide + fumarate [RHEA:23920]
